Organism: Marchantia polymorpha
Source: MapMan bin assignment (PLAZA 5.0)

Genes assigned to this bin (1):
- Mapoly0111s0023

MapMan bin: Photosynthesis > photophosphorylation > photosystem II > photosynthetic acclimation > non-photochemical quenching (NPQ) > qE/qZ-type quenching > xanthophyll cycle > violaxanthin de-epoxidase (VDE)
Identifier: 1.1.1.5.3.1.2.1
Parent bin: Photosynthesis > photophosphorylation > photosystem II > photosynthetic acclimation > non-photochemical quenching (NPQ) > qE/qZ-type quenching > xanthophyll cycle
